Transport, extracellular in Treponema brennaborense DSM 12168
Subsystem of EMBL GEMs Treponema brennaborense DSM 12168, a genome-scale metabolic model of Treponema brennaborense DSM 12168. It holds 30 reactions and 13 genes.
The model file names no subsystems; reactions are grouped by the subsystem or pathway that their identifiers have in BiGG, VMH, KEGG or MetaCyc, so a group may be only a fragment of its pathway.

1. 4 aminobutyrate reversible transport in via proton symport
   4-Aminobutanoate [extracellular space] + H+ [extracellular space] <=> 4-Aminobutanoate [cytosol] + H+ [cytosol]

2. Acetaldehyde reversible transport
   Acetaldehyde [extracellular space] <=> Acetaldehyde [cytosol]
   Genes: none (spontaneous)

3. D arabinose reversible transport
   D Arabinose [extracellular space] <=> D Arabinose [cytosol]

4. Benzoate transport (diffusion)
   Benzoate [extracellular space] <=> Benzoate [cytosol]
   Genes: none (spontaneous)

5. Choline transport via proton symport
   Choline [extracellular space] + H+ [extracellular space] <=> Choline [cytosol] + H+ [cytosol]

6. CO2 transporter via diffusion
   CO2 [extracellular space] <=> CO2 [cytosol]
   Genes: none (spontaneous)

7. M-diaminopimelic acid ABC transport
   ATP [cytosol] + H2O [cytosol] + Meso-2,6-Diaminoheptanedioate [extracellular space] => Meso-2,6-Diaminoheptanedioate [cytosol] + ADP [cytosol] + H+ [cytosol] + Phosphate [cytosol]

8. Deoxyribose transport via ABC system
   ATP [cytosol] + H2O [cytosol] + Deoxyribose [extracellular space] => ADP [cytosol] + H+ [cytosol] + Phosphate [cytosol] + Deoxyribose [cytosol]
   Genes: WP_013757431.1 and WP_013757432.1 and WP_013757433.1 and WP_013757434.1

9. Formate transport via diffusion
   Formate [extracellular space] <=> Formate [cytosol]

10. L-fucose transport via proton symport
   L-Fucose [extracellular space] + H+ [extracellular space] <=> L-Fucose [cytosol] + H+ [cytosol]

11. D-glucose transport in via proton symport
   D-Glucose [extracellular space] + H+ [extracellular space] => D-Glucose [cytosol] + H+ [cytosol]
   Genes: WP_009064824.1

12. Glycolate transport via proton symport, reversible
   Glycolate [extracellular space] + H+ [extracellular space] <=> Glycolate [cytosol] + H+ [cytosol]

13. Guanine reversible transport via proton symport
   Guanine [extracellular space] + H+ [extracellular space] => Guanine [cytosol] + H+ [cytosol]
   Genes: WP_013758472.1

14. H2O transport via diffusion
   H2O [extracellular space] <=> H2O [cytosol]
   Genes: none (spontaneous)

15. H2St
   Hydrogen sulfide [extracellular space] <=> Hydrogen sulfide [cytosol]
   Genes: none (spontaneous)

16. Hypoxanthine reversible transport via proton symport
   H+ [extracellular space] + Hypoxanthine [extracellular space] => H+ [cytosol] + Hypoxanthine [cytosol]
   Genes: WP_013758472.1

17. L-idonate transport via proton symport, reversible, EC 3.6.3
   H+ [extracellular space] + L-Idonate [extracellular space] <=> H+ [cytosol] + L-Idonate [cytosol]
   Genes: WP_013757818.1

18. Potassium reversible transport  via proton symport
   H+ [extracellular space] + Potassium [extracellular space] => H+ [cytosol] + Potassium [cytosol]
   Genes: WP_041610457.1

19. D mannose transport in via proton symport
   H+ [extracellular space] + D-Mannose [extracellular space] => H+ [cytosol] + D-Mannose [cytosol]
   Genes: WP_009064824.1

20. Melibiose transport in via symport
   H+ [extracellular space] + Melibiose [extracellular space] => H+ [cytosol] + Melibiose [cytosol]

21. Sodium proton antiporter  HNA is 11
   Sodium [cytosol] + H+ [extracellular space] => H+ [cytosol] + Sodium [extracellular space]
   Genes: WP_013757351.1 or WP_013759308.1

22. Ammonia reversible transport
   Ammonium [extracellular space] <=> Ammonium [cytosol]
   Genes: WP_013757565.1 (can also be spontaneous)

23. NMN permease
   NMN [extracellular space] => NMN [cytosol]

24. O2 transport  diffusion
   O2 [extracellular space] <=> O2 [cytosol]
   Genes: none (spontaneous)

25. L proline reversible transport via proton symport
   H+ [extracellular space] + L-Proline [extracellular space] <=> H+ [cytosol] + L-Proline [cytosol]
   Genes: WP_013758195.1 or WP_013759316.1

26. Na+/Proline-L symporter
   Sodium [extracellular space] + L-Proline [extracellular space] => Sodium [cytosol] + L-Proline [cytosol]
   Genes: WP_013759316.1

27. Putrescine/ornithine antiporter
   Ornithine [cytosol] + Putrescine [extracellular space] <=> Putrescine [cytosol] + Ornithine [extracellular space]

28. Spermidine transport out via proton antiport
   Spermidine [cytosol] + H+ [extracellular space] => H+ [cytosol] + Spermidine [extracellular space]

29. Succinate transport out via proton antiport
   Succinate [cytosol] + H+ [extracellular space] => H+ [cytosol] + Succinate [extracellular space]

30. Urea transport via facilitate diffusion
   Urea [extracellular space] <=> Urea [cytosol]